A KEGG organism pathway
Organism: Enterobacter intestinihominis (Prokaryotes > Bacteria > Enterobacteria > Enterobacter)
Projected from a reference pathway through KEGG orthologs, so not all of it need apply to this organism.
Only part of this genome's gene assignments is listed here.

Genes:
  polA (ACN6BD_22385): DNA polymerase I [K02335; EC 2.7.7.7]
  uvrB (ACN6BD_06650): excinuclease ABC subunit B [K03702]

The pathway described above: Nucleotide excision repair - Enterobacter intestinihominis
KEGG pathway eit03420
Class: Genetic Information Processing > Replication and repair
